Coenzyme F420 biosynthesis in Streptomyces qaidamensis

Class: Cofactor biosynthesis. Proteins placed by automatic annotation (unreviewed entries).

Member: 2-phospho-L-lactate transferase (EC 2.7.8.28). Genes: fbiA (A4E84_15950, A0A143C196)
  enolpyruvoyl-2-diphospho-5'-guanosine + 7,8-didemethyl-8-hydroxy-5-deazariboflavin = dehydro coenzyme F420-0 + GMP + H(+) [RHEA:27510]
Member: phosphoenolpyruvate guanylyltransferase (EC 2.7.7.105). Genes: fbiD (A4E84_28475, A0A143C6S8)
  phosphoenolpyruvate + GTP + H(+) = enolpyruvoyl-2-diphospho-5'-guanosine + diphosphate [RHEA:30519]
Member: coenzyme F420-1:gamma-L-glutamate ligase (EC 6.3.2.34); coenzyme F420-0:L-glutamate ligase (EC 6.3.2.31); dehydro coenzyme F420 reductase (EC 1.3.8.17). Genes: fbiB (A4E84_15955, A0A143C0Z8)
  oxidized coenzyme F420-1 + GTP + L-glutamate = oxidized coenzyme F420-2 + GDP + phosphate + H(+) [RHEA:30523]
  oxidized coenzyme F420-0 + GTP + L-glutamate = oxidized coenzyme F420-1 + GDP + phosphate + H(+) [RHEA:30555]
  oxidized coenzyme F420-0 + FMN + H(+) = dehydro coenzyme F420-0 + FMNH2 [RHEA:60360]
